Protein modification > glycosylation > N-linked glycosylation > dolichol-phosphate-linked oligosaccharide precursor assembly > ALG13-ALG14 UDP-N-acetylglucosamine transferase heterodimer > catalytic component ALG13
Zoysia japonica ssp. nagirizaki, MapMan bin assignment (PLAZA 5.0)

Identifier: 18.1.1.4.2.1
Parent bin: Protein modification > glycosylation > N-linked glycosylation > dolichol-phosphate-linked oligosaccharide precursor assembly > ALG13-ALG14 UDP-N-acetylglucosamine transferase heterodimer

Genes assigned to this bin (1):
- Zjn_sc00020.1.g03650.1.sm.mkhc
